Organism: Arabidopsis halleri
Source: AhalleriCyc enzyme list, placed on PMN pathways by enzyme name (computationally predicted pathway/genome database)

Steps:
1. trans-zeatin riboside + H2O + FAD + H+ => adenosine + 3-methyl-4-trans-hydroxy-2-butenal + FADH2 (EC 1.5.99)
   no enzyme is linked to this step in the database
2. cis-zeatin + H2O + FAD + H+ => 3-methyl-4-cis-hydroxy-2-butenal + adenine + FADH2 (EC 1.5.99)
   no enzyme is linked to this step in the database
3. trans-zeatin + H2O + FAD + H+ => adenine + 3-methyl-4-trans-hydroxy-2-butenal + FADH2 (EC 1.5.99)
   enzyme: trans-zeatin:FAD oxidoreductase, encoded by Ah3G41740, Ah7G10640, Ah8G23000
4. isopentenyl adenosine + H2O + FAD + H+ => adenosine + 3-methylbut-2-enal + FADH2 (EC 1.5.99)
   no enzyme is linked to this step in the database
5. N6-dimethylallyladenine + FAD + H2O + H+ => 3-methylbut-2-enal + adenine + FADH2 (EC 1.5.99)
   enzyme: isopentenyladenine:FAD oxidoreductase, encoded by Ah3G41740, Ah7G10640, Ah4G29860, Ah8G23000

Genes (4): Ah3G41740, Ah7G10640, Ah8G23000, Ah4G29860

The pathway described above is: cytokinins degradation

Identifier: PWY-2841
Synonyms: Cytokinins oxidation
Pathway class: Cytokinin Degradation; Metabolic Clusters
Evidence in the reference record: author statement, experimental
References: PMID 11154345, 12721786

Summary (from the reference record of this pathway):
Cytokinins, which are N6-substituted purine derivatives, are a class of plant hormones that plays important physiological roles in plants, from promotion of cell division, to release of lateral buds from apical dominance or delay of senescence. Cytokinin homeostasis is regulated by the rate of biosynthesis, import, conjugation (mainly in the form of glycosides) and degradation. Cytokinins are irreversibly degraded by cytokinin oxidases which catalyse cleavage of the N6-isopentenyl-side chain resulting in formation of adenine-type compounds. Cytokinins isopentenyladenine, zeatins and their ribosides are cleaved in a single enzymatic step by oxidative side chain cleavage. This activity has been recorded in many plants and is thought to plant a key role in controlling cytokinin levels in plants.
